Organism: Agromyces luteolus. Proteins placed by automatic annotation (unreviewed entries).

Sub-pathway: D-fructose 6-phosphate from N-acetylneuraminate
Step 5 of 5: glucosamine-6-phosphate deaminase (EC 3.5.99.6). Genes: nagB (GLX25_08325, A0A7C9HHP0)
  alpha-D-glucosamine 6-phosphate + H2O = beta-D-fructose 6-phosphate + NH4(+) [RHEA:12172]

Pathway: N-acetylneuraminate degradation (amino-sugar metabolism) in Agromyces luteolus.
